Organism: Vitis vinifera
Source: PlantRegMap
Method: promoter scan with the factor's binding motif, no further support

Genes with the motif in their promoter (527):
GSVIVG01000154001, GSVIVG01000176001, GSVIVG01000262001, GSVIVG01000277001, GSVIVG01000325001, GSVIVG01000397001, GSVIVG01000416001, GSVIVG01000620001, GSVIVG01000656001, GSVIVG01000658001, GSVIVG01000813001, GSVIVG01001036001, GSVIVG01001094001, GSVIVG01001168001, GSVIVG01001173001, GSVIVG01001248001, GSVIVG01001349001, GSVIVG01001406001, GSVIVG01001444001, GSVIVG01001448001, GSVIVG01001679001, GSVIVG01001700001, GSVIVG01001814001, GSVIVG01001827001, GSVIVG01001828001,
GSVIVG01001867001, GSVIVG01001889001, GSVIVG01001980001, GSVIVG01002356001, GSVIVG01003184001, GSVIVG01003566001, GSVIVG01003569001, GSVIVG01003825001, GSVIVG01003862001, GSVIVG01003927001, GSVIVG01003959001, GSVIVG01003975001, GSVIVG01004073001, GSVIVG01005103001, GSVIVG01005150001, GSVIVG01005220001, GSVIVG01005221001, GSVIVG01005240001, GSVIVG01005344001, GSVIVG01005382001, GSVIVG01005388001, GSVIVG01005693001, GSVIVG01005854001, GSVIVG01005872001, GSVIVG01005873001,
GSVIVG01005875001, GSVIVG01005970001, GSVIVG01006023001, GSVIVG01006319001, GSVIVG01006465001, GSVIVG01006469001, GSVIVG01006591001, GSVIVG01006711001, GSVIVG01006715001, GSVIVG01006745001, GSVIVG01006908001, GSVIVG01006944001, GSVIVG01007135001, GSVIVG01007226001, GSVIVG01007428001, GSVIVG01007688001, GSVIVG01007732001, GSVIVG01008017001, GSVIVG01008130001, GSVIVG01008159001, GSVIVG01008169001, GSVIVG01008284001, GSVIVG01008433001, GSVIVG01008537001, GSVIVG01008553001,
GSVIVG01008576001, GSVIVG01008618001, GSVIVG01008740001, GSVIVG01008741001, GSVIVG01008756001, GSVIVG01008767001, GSVIVG01008848001, GSVIVG01009081001, GSVIVG01009141001, GSVIVG01009182001, GSVIVG01009261001, GSVIVG01009474001, GSVIVG01009495001, GSVIVG01009503001, GSVIVG01009564001, GSVIVG01009565001, GSVIVG01009581001, GSVIVG01009590001, GSVIVG01009627001, GSVIVG01009692001, GSVIVG01009750001, GSVIVG01009763001, GSVIVG01009801001, GSVIVG01009928001, GSVIVG01010123001,
GSVIVG01010152001, GSVIVG01010215001, GSVIVG01010256001, GSVIVG01010329001, GSVIVG01010369001, GSVIVG01010456001, GSVIVG01010457001, GSVIVG01010470001, GSVIVG01010614001, GSVIVG01010700001, GSVIVG01010724001, GSVIVG01010801001, GSVIVG01010809001, GSVIVG01010858001, GSVIVG01010859001, GSVIVG01010955001, GSVIVG01010960001, GSVIVG01010993001, GSVIVG01011067001, GSVIVG01011146001, GSVIVG01011180001, GSVIVG01011226001, GSVIVG01011455001, GSVIVG01011740001, GSVIVG01011755001,
GSVIVG01011780001, GSVIVG01011894001, GSVIVG01011928001, GSVIVG01011959001, GSVIVG01012056001, GSVIVG01012092001, GSVIVG01012110001, GSVIVG01012139001, GSVIVG01012150001, GSVIVG01012172001, GSVIVG01012194001, GSVIVG01012227001, GSVIVG01012236001, GSVIVG01012390001, GSVIVG01012531001, GSVIVG01012594001, GSVIVG01012709001, GSVIVG01012713001, GSVIVG01012741001, GSVIVG01012952001, GSVIVG01012980001, GSVIVG01013058001, GSVIVG01013073001, GSVIVG01013184001, GSVIVG01013255001,
GSVIVG01013257001, GSVIVG01013313001, GSVIVG01013370001, GSVIVG01013408001, GSVIVG01013536001, GSVIVG01013718001, GSVIVG01013783001, GSVIVG01013913001, GSVIVG01014229001, GSVIVG01014340001, GSVIVG01014362001, GSVIVG01014389001, GSVIVG01014415001, GSVIVG01014682001, GSVIVG01014708001, GSVIVG01014729001, GSVIVG01014790001, GSVIVG01014837001, GSVIVG01015047001, GSVIVG01015062001, GSVIVG01015076001, GSVIVG01015173001, GSVIVG01015282001, GSVIVG01015287001, GSVIVG01015299001,
GSVIVG01015314001, GSVIVG01015376001, GSVIVG01015387001, GSVIVG01015396001, GSVIVG01015542001, GSVIVG01015589001, GSVIVG01015593001, GSVIVG01015596001, GSVIVG01015685001, GSVIVG01015724001, GSVIVG01015920001, GSVIVG01015952001, GSVIVG01015953001, GSVIVG01016187001, GSVIVG01016255001, GSVIVG01016265001, GSVIVG01016298001, GSVIVG01016322001, GSVIVG01016390001, GSVIVG01016476001, GSVIVG01016487001, GSVIVG01016489001, GSVIVG01016569001, GSVIVG01016725001, GSVIVG01016742001,
GSVIVG01016812001, GSVIVG01016891001, GSVIVG01016929001, GSVIVG01016996001, GSVIVG01017006001, GSVIVG01017021001, GSVIVG01017029001, GSVIVG01017035001, GSVIVG01017071001, GSVIVG01017172001, GSVIVG01017179001, GSVIVG01017190001, GSVIVG01017227001, GSVIVG01017305001, GSVIVG01017424001, GSVIVG01017465001, GSVIVG01017509001, GSVIVG01017582001, GSVIVG01017610001, GSVIVG01017621001, GSVIVG01017648001, GSVIVG01017744001, GSVIVG01017811001, GSVIVG01017996001, GSVIVG01018003001,
GSVIVG01018011001, GSVIVG01018111001, GSVIVG01018158001, GSVIVG01018161001, GSVIVG01018242001, GSVIVG01018474001, GSVIVG01018678001, GSVIVG01018684001, GSVIVG01018763001, GSVIVG01018764001, GSVIVG01018773001, GSVIVG01018908001, GSVIVG01018984001, GSVIVG01018987001, GSVIVG01019111001, GSVIVG01019217001, GSVIVG01019246001, GSVIVG01019376001, GSVIVG01019382001, GSVIVG01019383001, GSVIVG01019407001, GSVIVG01019566001, GSVIVG01019589001, GSVIVG01019642001, GSVIVG01019696001,
GSVIVG01019704001, GSVIVG01019710001, GSVIVG01019715001, GSVIVG01019761001, GSVIVG01019886001, GSVIVG01020006001, GSVIVG01020023001, GSVIVG01020118001, GSVIVG01020159001, GSVIVG01020166001, GSVIVG01020174001, GSVIVG01020175001, GSVIVG01020319001, GSVIVG01020335001, GSVIVG01020405001, GSVIVG01020431001, GSVIVG01020530001, GSVIVG01020664001, GSVIVG01020687001, GSVIVG01020730001, GSVIVG01020852001, GSVIVG01021063001, GSVIVG01021107001, GSVIVG01021229001, GSVIVG01021248001,
GSVIVG01021425001, GSVIVG01021445001, GSVIVG01021494001, GSVIVG01021508001, GSVIVG01021531001, GSVIVG01021714001, GSVIVG01021883001, GSVIVG01022061001, GSVIVG01022064001, GSVIVG01022209001, GSVIVG01022224001, GSVIVG01022324001, GSVIVG01022404001, GSVIVG01022414001, GSVIVG01022581001, GSVIVG01022709001, GSVIVG01023037001, GSVIVG01023135001, GSVIVG01023156001, GSVIVG01023159001, GSVIVG01023220001, GSVIVG01023401001, GSVIVG01023498001, GSVIVG01023658001, GSVIVG01023733001,
GSVIVG01023868001, GSVIVG01023893001, GSVIVG01023906001, GSVIVG01023920001, GSVIVG01024244001, GSVIVG01024259001, GSVIVG01024263001, GSVIVG01024293001, GSVIVG01024299001, GSVIVG01024305001, GSVIVG01024339001, GSVIVG01024470001, GSVIVG01024475001, GSVIVG01024648001, GSVIVG01024681001, GSVIVG01024705001, GSVIVG01024714001, GSVIVG01024725001, GSVIVG01024769001, GSVIVG01024781001, GSVIVG01024832001, GSVIVG01024918001, GSVIVG01024928001, GSVIVG01024937001, GSVIVG01025008001,
GSVIVG01025027001, GSVIVG01025041001, GSVIVG01025116001, GSVIVG01025170001, GSVIVG01025189001, GSVIVG01025247001, GSVIVG01025256001, GSVIVG01025298001, GSVIVG01025328001, GSVIVG01025339001, GSVIVG01025478001, GSVIVG01025591001, GSVIVG01025597001, GSVIVG01025602001, GSVIVG01025657001, GSVIVG01025724001, GSVIVG01025737001, GSVIVG01025773001, GSVIVG01025825001, GSVIVG01026018001, GSVIVG01026092001, GSVIVG01026125001, GSVIVG01026228001, GSVIVG01026230001, GSVIVG01026322001,
GSVIVG01026450001, GSVIVG01026505001, GSVIVG01026563001, GSVIVG01026621001, GSVIVG01026639001, GSVIVG01026757001, GSVIVG01026803001, GSVIVG01026822001, GSVIVG01026893001, GSVIVG01026940001, GSVIVG01026942001, GSVIVG01027030001, GSVIVG01027159001, GSVIVG01027253001, GSVIVG01027289001, GSVIVG01027314001, GSVIVG01027327001, GSVIVG01027344001, GSVIVG01027374001, GSVIVG01027442001, GSVIVG01027596001, GSVIVG01027645001, GSVIVG01027680001, GSVIVG01027731001, GSVIVG01027763001,
GSVIVG01027796001, GSVIVG01027958001, GSVIVG01028016001, GSVIVG01028058001, GSVIVG01028063001, GSVIVG01028064001, GSVIVG01028087001, GSVIVG01028133001, GSVIVG01028225001, GSVIVG01028244001, GSVIVG01028354001, GSVIVG01028636001, GSVIVG01028668001, GSVIVG01028827001, GSVIVG01028828001, GSVIVG01028829001, GSVIVG01028987001, GSVIVG01029034001, GSVIVG01029156001, GSVIVG01029164001, GSVIVG01029179001, GSVIVG01029183001, GSVIVG01029199001, GSVIVG01029283001, GSVIVG01029319001,
GSVIVG01029340001, GSVIVG01029457001, GSVIVG01029568001, GSVIVG01029776001, GSVIVG01029817001, GSVIVG01029880001, GSVIVG01029963001, GSVIVG01030034001, GSVIVG01030046001, GSVIVG01030119001, GSVIVG01030145001, GSVIVG01030315001, GSVIVG01030457001, GSVIVG01030580001, GSVIVG01030737001, GSVIVG01030858001, GSVIVG01030867001, GSVIVG01030947001, GSVIVG01030990001, GSVIVG01031070001, GSVIVG01031238001, GSVIVG01031248001, GSVIVG01031358001, GSVIVG01031524001, GSVIVG01031576001,
GSVIVG01031730001, GSVIVG01031793001, GSVIVG01031875001, GSVIVG01031915001, GSVIVG01031937001, GSVIVG01031998001, GSVIVG01032139001, GSVIVG01032180001, GSVIVG01032259001, GSVIVG01032296001, GSVIVG01032398001, GSVIVG01032463001, GSVIVG01032565001, GSVIVG01032592001, GSVIVG01032652001, GSVIVG01032657001, GSVIVG01032676001, GSVIVG01032801001, GSVIVG01032986001, GSVIVG01033034001, GSVIVG01033198001, GSVIVG01033255001, GSVIVG01033379001, GSVIVG01033501001, GSVIVG01033534001,
GSVIVG01033561001, GSVIVG01033712001, GSVIVG01033713001, GSVIVG01033729001, GSVIVG01033733001, GSVIVG01033752001, GSVIVG01033811001, GSVIVG01033875001, GSVIVG01033894001, GSVIVG01034003001, GSVIVG01034025001, GSVIVG01034055001, GSVIVG01034114001, GSVIVG01034136001, GSVIVG01034208001, GSVIVG01034232001, GSVIVG01034268001, GSVIVG01034297001, GSVIVG01034489001, GSVIVG01034587001, GSVIVG01034615001, GSVIVG01034690001, GSVIVG01034714001, GSVIVG01034734001, GSVIVG01034756001,
GSVIVG01034778001, GSVIVG01034787001, GSVIVG01034791001, GSVIVG01035038001, GSVIVG01035118001, GSVIVG01035151001, GSVIVG01035231001, GSVIVG01035295001, GSVIVG01035437001, GSVIVG01035456001, GSVIVG01035465001, GSVIVG01035684001, GSVIVG01035704001, GSVIVG01035719001, GSVIVG01035855001, GSVIVG01035889001, GSVIVG01035968001, GSVIVG01035981001, GSVIVG01036098001, GSVIVG01036217001, GSVIVG01036278001, GSVIVG01036279001, GSVIVG01036454001, GSVIVG01036490001, GSVIVG01036602001,
GSVIVG01036671001, GSVIVG01036685001, GSVIVG01036757001, GSVIVG01036887001, GSVIVG01036891001, GSVIVG01037021001, GSVIVG01037043001, GSVIVG01037517001, GSVIVG01037520001, GSVIVG01037614001, GSVIVG01037657001, GSVIVG01037690001, GSVIVG01037775001, GSVIVG01037793001, GSVIVG01037857001, GSVIVG01037868001, GSVIVG01037891001, GSVIVG01037976001, GSVIVG01038116001, GSVIVG01038182001, GSVIVG01038322001, GSVIVG01038396001, GSVIVG01038417001, GSVIVG01038513001, GSVIVG01038540001,
GSVIVG01038638001, GSVIVG01038768001

Regulon: GSVIVG01016175001 targets
